RNA degradation - Actinacidiphila reveromycinica
KEGG pathway arev03018
Organism: Actinacidiphila reveromycinica (Prokaryotes > Bacteria > Actinomycetota > Actinacidiphila)
The steps and any description are KEGG's general ones. This genome's genes are matched to them by orthology.
Class: Genetic Information Processing > Folding, sorting and degradation

[Genes]
  RVR_5675: polyphosphate kinase [K00937; EC 2.7.4.1]
  RVR_7650: polyribonucleotide nucleotidyltransferase [K00962; EC 2.7.7.8]
  RVR_3650: enolase 1/2/3 [K01689; EC 4.2.1.11]
  RVR_7171: putative transcription termination factor Rho [K03628]
  RVR_989: putative transcription termination factor [K03628]
  RVR_7802: ATP-dependent DNA helicase RecQ [K03654; EC 5.6.2.4]
  RVR_5542: molecular chaperone DnaK [K04043]
  RVR_6279: putative class I heat-shock protein [K04077; EC 5.6.1.7]
  RVR_3132: ribonuclease E [K08300; EC 3.1.26.12]
  RVR_7660: ribonuclease J [K12574; EC 3.1.-.-]
